Organism: Psychrobacter pasteurii. Proteins placed by automatic annotation (unreviewed entries).

Sub-pathway: L-tryptophan from chorismate
Step 2 of 5: anthranilate phosphoribosyltransferase (EC 2.4.2.18). Genes: trpD (A1019T_01109, A0A1R4EF77)
  N-(5-phospho-beta-D-ribosyl)anthranilate + diphosphate = 5-phospho-alpha-D-ribose 1-diphosphate + anthranilate [RHEA:11768]
Step 3 of 5: phosphoribosylanthranilate isomerase (EC 5.3.1.24). Genes: trpF (A1019T_01977, A0A1R4EHI5)
  N-(5-phospho-beta-D-ribosyl)anthranilate = 1-(2-carboxyphenylamino)-1-deoxy-D-ribulose 5-phosphate [RHEA:21540]
Step 4 of 5: indole-3-glycerol-phosphate synthase (EC 4.1.1.48). Genes: trpC (A1019T_01108, A0A1R4EF64)
  1-(2-carboxyphenylamino)-1-deoxy-D-ribulose 5-phosphate + H(+) = (1S,2R)-1-C-(indol-3-yl)glycerol 3-phosphate + CO2 + H2O [RHEA:23476]
Step 5 of 5: tryptophan synthase (EC 4.2.1.20). Genes: trpB_1 (A1019T_01978, A0A1R4EHM0), trpA (A1019T_01979, A0A1R4EHR9), trpB_2 (A1019T_02190, A0A1R4EIB5)
  (1S,2R)-1-C-(indol-3-yl)glycerol 3-phosphate + L-serine = D-glyceraldehyde 3-phosphate + L-tryptophan + H2O [RHEA:10532]

Pathway: L-tryptophan biosynthesis (amino-acid biosynthesis) in Psychrobacter pasteurii.
